Pyridoxal 5'-phosphate salvage in Halomonas chromatireducens

Class: Cofactor metabolism. Proteins placed by automatic annotation (unreviewed entries).

Sub-pathway: pyridoxal 5'-phosphate from pyridoxine 5'-phosphate
Step 1 of 1: pyridoxal 5'-phosphate synthase (EC 1.4.3.5). Genes: pdxH (LOKO_01920, A0A0X8HE58)
  pyridoxine 5'-phosphate + O2 = pyridoxal 5'-phosphate + H2O2 [RHEA:15149]
  pyridoxamine 5'-phosphate + O2 + H2O = pyridoxal 5'-phosphate + H2O2 + NH4(+) [RHEA:15817]
